L-methionine biosynthesis via salvage pathway in Cryoendolithus antarcticus

Class: Amino-acid biosynthesis. Proteins placed by automatic annotation (unreviewed entries).

Sub-pathway: S-methyl-5-thio-alpha-D-ribose 1-phosphate from S-methyl-5'-thioadenosine (phosphorylase route)
Step 1 of 1: S-methyl-5'-thioadenosine phosphorylase (EC 2.4.2.28). Genes: B0A48_18331 (A0A1V8S8B1), B0A48_10409 (A0A1V8SXG2)
  S-methyl-5'-thioadenosine + phosphate = 5-(methylsulfanyl)-alpha-D-ribose 1-phosphate + adenine [RHEA:11852]

Sub-pathway: L-methionine from S-methyl-5-thio-alpha-D-ribose 1-phosphate
Step 1 of 6: S-methyl-5-thioribose-1-phosphate isomerase (EC 5.3.1.23). Genes: MRI1 (B0A48_07180, A0A1V8T7U8), MRI1 (B0A48_05910, A0A1V8TCA0)
  5-(methylsulfanyl)-alpha-D-ribose 1-phosphate = 5-(methylsulfanyl)-D-ribulose 1-phosphate [RHEA:19989]
Step 2 of 6: methylthioribulose 1-phosphate dehydratase (EC 4.2.1.109). Genes: MDE1 (B0A48_16730, A0A1V8SDQ1), MDE1 (B0A48_14361, A0A1V8SJP4)
  5-(methylsulfanyl)-D-ribulose 1-phosphate = 5-methylsulfanyl-2,3-dioxopentyl phosphate + H2O [RHEA:15549]
Step 5 of 6: acireductone dioxygenase (Ni(2+)-requiring) (EC 1.13.11.53); acireductone dioxygenase (Fe(2+)-requiring) (EC 1.13.11.54). Genes: ADI1 (B0A48_10166, A0A1V8SX73)
  1,2-dihydroxy-5-(methylsulfanyl)pent-1-en-3-one + O2 = 3-(methylsulfanyl)propanoate + CO + formate + 2 H(+) [RHEA:14161]
  1,2-dihydroxy-5-(methylsulfanyl)pent-1-en-3-one + O2 = 4-methylsulfanyl-2-oxobutanoate + formate + 2 H(+) [RHEA:24504]
Step 5 of 6: acireductone dioxygenase (Fe(2+)-requiring) (EC 1.13.11.54); acireductone dioxygenase (Ni(2+)-requiring) (EC 1.13.11.53). Genes: ADI1 (B0A48_09422, A0A1V8SZJ6)
  1,2-dihydroxy-5-(methylsulfanyl)pent-1-en-3-one + O2 = 4-methylsulfanyl-2-oxobutanoate + formate + 2 H(+) [RHEA:24504]
  1,2-dihydroxy-5-(methylsulfanyl)pent-1-en-3-one + O2 = 3-(methylsulfanyl)propanoate + CO + formate + 2 H(+) [RHEA:14161]
